A KEGG organism pathway
Organism: Neophocaena asiaeorientalis asiaeorientalis (Yangtze finless porpoise) (Eukaryotes > Animals > Mammals > Artiodactyla)
Genes are placed on KEGG's reference pathway by orthology. The organism may not use every step.

## Interactions and regulation (reference wiring, genes placed by orthology)
Key: -> activation, -| inhibition, => induced expression, =| repressed expression, --- binding, -+- dissociation, ..> indirect effect, -/- lost interaction, ... state change.
Ethanol -| GRIN1 group (GRIN1, GRIN2A, GRIN2B, GRIN2C, GRIN2D, GRIN3A, GRIN3B)
HDAC1 group (HDAC1, HDAC2, HDAC3, HDAC4, HDAC5, HDAC6, HDAC7, HDAC9, HDAC10, HDAC11, 112391611 [HDAC8]) --- the complex of H2AJ group (H2AJ, H2AZ1, H2AZ2, H2AC25, H2AX, MACROH2A1, H2AB2, MACROH2A2, H2AC21, 112404098 [H2A], 112404099 [H2A], 112404155 [H2A], 112404156 [H2A], 112404157 [H2A], 112404158 [H2A], 112404177 [H2A], 112412578 [H2A], 112412579 [H2A], 112412581 [H2A], 112412582 [H2A], 112412588 [H2A], 112413751 [H2A], 112413771 [H2A]) + H2BC26 group (H2BC26, H2BK1, H2BC21, 112401405 [H2B], 112404101 [H2B], 112404102 [H2B], 112404103 [H2B], 112404113 [H2B], 112404122 [H2B], 112404139 [H2B], 112404161 [H2B], 112404162 [H2B], 112404163 [H2B], 112404164 [H2B], 112404165 [H2B], 112404166 [H2B], 112412583 [H2B], 112412584 [H2B], 112412585 [H2B], 112412606 [H2B], 112413772 [H2B], 112413774 [H2B], 112413776 [H2B])
HAT1 --- the complex of 112404105 [H4]/112404167 [H4]/112412589 [H4] + H3-4 group (H3-4, H3-3A, H3-3B, 112404117 [H3], 112404118 [H3], 112404154 [H3], 112404240 [H3], 112412572 [H3], 112412577 [H3], 112415969 [H3])
Dopamine -> DRD2; DRD1
DRD2 -> GNAI2 group (GNAI2, GNAI1, GNAI3, GNAO1, GNB1, GNB2, GNB3, GNB4, GNB5, GNG2, GNG3, GNG4, GNG5, GNG7, GNG8, GNG10, GNG11, GNG12, GNG13, GNGT1, GNGT2)
GNAI2 group -> ADCY5
ADCY5 -> 3',5'-Cyclic AMP
3',5'-Cyclic AMP -> PRKACA/PRKACB
PRKACA/PRKACB -> CREB1 group (CREB1, ATF2, ATF4, CREB3L2, CREB3L3, CREB3L4, CREB3L1, CREB3, CREB5, ATF6B) (phosphorylation)
CREB1 group => CRH; NPY; BDNF
BDNF -> NTRK2
DRD1 -> 112402955 [GNAS]/112402987 [GNAS]
112402955 [GNAS]/112402987 [GNAS] -> ADCY5
Ethanol -| SLC29A3/SLC29A2/SLC29A1
Adenosine -> ADORA2A/ADORA2B
ADORA2A/ADORA2B -> 112402955 [GNAS]/112402987 [GNAS]
SOS2/SOS1 -> HRAS/KRAS/NRAS
HRAS/KRAS/NRAS -> ARAF/BRAF/RAF1
ARAF/BRAF/RAF1 -> MAP2K1 (phosphorylation)
MAP2K1 -> MAPK3/MAPK1 (phosphorylation)
MAPK3/MAPK1 => PDYN (indirect effect)
CALM1 group (CALM1, CALM2, CALML6, CALML4, CALM3, 112400993 [CALM], 112407558 [CALM], 112407559 [CALM]) -> CAMKK1/CAMKK2; HRAS/KRAS/NRAS
MAPK3/MAPK1 -> CREB1 group (indirect effect)
CREB1 group => FOSB
CAMKK1/CAMKK2 -> CAMK4
CAMK4 -> CREB1 group (phosphorylation)
PKIA -| PRKACA/PRKACB
PRKACA/PRKACB -> PPP1R1B; GRIN1 group (phosphorylation)
PPP1R1B -| PPP1CB/PPP1CA/PPP1CC
PPP1CB/PPP1CA/PPP1CC -| GRIN1 group (dephosphorylation)

## Genes
MAOB (112392469): amine oxidase [flavin-containing] B [K00274; EC 1.4.3.4]
MAOA (112392470): amine oxidase [flavin-containing] A [K00274; EC 1.4.3.4]
TH (112402332): tyrosine 3-monooxygenase [K00501; EC 1.14.16.2]
CAMKK1 (112392648): calcium\/calmodulin-dependent protein kinase kinase 1 isoform X1 [K00908; EC 2.7.11.17]
DDC (112412697): aromatic-L-amino-acid decarboxylase [K01593; EC 4.1.1.28, 4.1.1.105]
CALM1 (112393864): calmodulin-1 [K02183]
112400993: calmodulin-like [K02183]
CALM2 (112405194): calmodulin-2 [K02183]
112407558: calmodulin-like [K02183]
112407559: calmodulin-like protein 3 [K02183]
CALML6 (112409928): calmodulin-like protein 6 isoform X1 [K02183]
CALML4 (112410874): calmodulin-like protein 4 isoform X1 [K02183]
CALM3 (112415452): calmodulin-3 [K02183]
HRAS (112402519): GTPase HRas isoform X1 [K02833]
SOS2 (112391586): son of sevenless homolog 2 isoform X1 [K03099]
SOS1 (112405189): son of sevenless homolog 1 isoform X1 [K03099]
DRD1 (112405119): D(1A) dopamine receptor [K04144]
DRD2 (112405727): D(2) dopamine receptor isoform X1 [K04145]
ADORA2A (112412263): adenosine receptor A2a [K04266]
ADORA2B (112405188): adenosine receptor A2b isoform X1 [K04267]
PRKACA (112414741): cAMP-dependent protein kinase catalytic subunit alpha [K04345; EC 2.7.11.11]
PRKACB (112415075): cAMP-dependent protein kinase catalytic subunit beta isoform X1 [K04345; EC 2.7.11.11]
GNG12 (112392790): guanine nucleotide-binding protein G(I)/G(S)/G(O) subunit gamma-12 [K04347]
BDNF (112412908): brain-derived neurotrophic factor [K04355]
NTRK2 (112405444): BDNF/NT-3 growth factors receptor isoform X1 [K04360; EC 2.7.10.1]
GRB2 (112410317): growth factor receptor-bound protein 2 [K04364]
BRAF (112398096): serine/threonine-protein kinase B-raf isoform X1 [K04365; EC 2.7.11.1]
RAF1 (112407243): RAF proto-oncogene serine/threonine-protein kinase isoform X1 [K04366; EC 2.7.11.1]
MAP2K1 (112393112): dual specificity mitogen-activated protein kinase kinase 1 [K04368; EC 2.7.12.2]
MAPK3 (112399342): mitogen-activated protein kinase 3 [K04371; EC 2.7.11.24]
MAPK1 (112412232): mitogen-activated protein kinase 1 [K04371; EC 2.7.11.24]
ATF4 (112394733): cyclic AMP-dependent transcription factor ATF-4 [K04374]
ATF2 (112391502): cyclic AMP-dependent transcription factor ATF-2 isoform X1 [K04450]
GNAO1 (112403775): LOW QUALITY PROTEIN: guanine nucleotide-binding protein G(o) subunit alpha [K04534]
GNB1 (112409899): guanine nucleotide-binding protein G(I)/G(S)/G(T) subunit beta-1 [K04536]
GNB2 (112399926): guanine nucleotide-binding protein G(I)/G(S)/G(T) subunit beta-2 [K04537]
GNB4 (112406364): guanine nucleotide-binding protein subunit beta-4 isoform X1 [K04538]
GNB5 (112405787): guanine nucleotide-binding protein subunit beta-5 isoform X1 [K04539]
GNG3 (112402139): guanine nucleotide-binding protein G(I)/G(S)/G(O) subunit gamma-3 [K04540]
GNG4 (112410724): guanine nucleotide-binding protein G(I)/G(S)/G(O) subunit gamma-4 [K04541]
GNG5 (112415074): guanine nucleotide-binding protein G(I)/G(S)/G(O) subunit gamma-5 isoform X1 [K04542]
GNG7 (112396396): guanine nucleotide-binding protein G(I)/G(S)/G(O) subunit gamma-7 [K04543]
GNG8 (112415625): guanine nucleotide-binding protein G(I)/G(S)/G(O) subunit gamma-8 [K04544]
GNG10 (112391353): guanine nucleotide-binding protein G(I)/G(S)/G(O) subunit gamma-10 [K04545]
GNG11 (112414544): guanine nucleotide-binding protein G(I)/G(S)/G(O) subunit gamma-11 isoform X1 [K04546]
GNG13 (112409571): guanine nucleotide-binding protein G(I)/G(S)/G(O) subunit gamma-13 [K04547]
GNGT1 (112414575): guanine nucleotide-binding protein G(T) subunit gamma-T1 [K04548]
GNGT2 (112398559): guanine nucleotide-binding protein G(I)/G(S)/G(O) subunit gamma-T2 [K04549]
GNAI2 (112394627): guanine nucleotide-binding protein G(i) subunit alpha-2 [K04630]
GNAI1 (112395048): guanine nucleotide-binding protein G(i) subunit alpha-1 [K04630]
GNAI3 (112397853): guanine nucleotide-binding protein G(k) subunit alpha [K04630]
112402955: guanine nucleotide-binding protein G(s) subunit alpha isoforms XLas-like [K04632]
112402987: neuroendocrine secretory protein 55-like [K04632]
SLC6A3 (112390883): sodium-dependent dopamine transporter isoform X1 [K05036]
GRIN1 (112411379): LOW QUALITY PROTEIN: glutamate receptor ionotropic, NMDA 1 [K05208]
GRIN2A (112409459): glutamate receptor ionotropic, NMDA 2A isoform X1 [K05209]
GRIN2B (112391785): glutamate receptor ionotropic, NMDA 2B [K05210]
GRIN2C (112410166): glutamate receptor ionotropic, NMDA 2C [K05211]
GRIN2D (112415322): glutamate receptor ionotropic, NMDA 2D [K05212]
GRIN3A (112392663): glutamate receptor ionotropic, NMDA 3A [K05213]
GRIN3B (112396309): glutamate receptor ionotropic, NMDA 3B [K05214]
NPY (112406302): neuropeptide Y [K05232]
CRH (112398226): corticotropin-releasing hormone [K05256]
CAMK4 (112398652): calcium\/calmodulin-dependent protein kinase type IV isoform X1 [K05869; EC 2.7.11.17]
CREB1 (112395221): cyclic AMP-responsive element-binding protein 1 isoform X1 [K05870]
HDAC1 (112398027): histone deacetylase 1/2 [K06067; EC 3.5.1.98]
HDAC2 (112407415): histone deacetylase 1/2 [K06067; EC 3.5.1.98]
PPP1CB (112390556): serine/threonine-protein phosphatase PP1-beta catalytic subunit [K06269; EC 3.1.3.16]
PPP1CA (112402102): serine/threonine-protein phosphatase PP1-alpha catalytic subunit [K06269; EC 3.1.3.16]
PPP1CC (112408799): serine/threonine-protein phosphatase PP1-gamma catalytic subunit isoform X1 [K06269; EC 3.1.3.16]
SHC1 (112401764): SHC-transforming protein 1 isoform X1 [K06279]
CAMKK2 (112408747): calcium\/calmodulin-dependent protein kinase kinase 2 isoform X1 [K07359; EC 2.7.11.17]
GNB3 (112391810): guanine nucleotide-binding protein G(I)/G(S)/G(T) subunit beta-3 isoform X1 [K07825]
GNG2 (112392854): guanine nucleotide-binding protein G(I)/G(S)/G(O) subunit gamma-2 isoform X1 [K07826]
KRAS (112391643): GTPase KRas isoform X1 [K07827]
NRAS (112413065): GTPase NRas [K07828]
ADCY5 (112407274): LOW QUALITY PROTEIN: adenylate cyclase type 5 [K08045; EC 4.6.1.1]
SLC18A2 (112406961): synaptic vesicular amine transporter isoform X1 [K08155]
SLC18A1 (112410666): chromaffin granule amine transporter isoform X1 [K08155]
ARAF (112402589): serine/threonine-protein kinase A-Raf isoform X1 [K08845; EC 2.7.11.1]
FOSB (112415522): protein fosB isoform X1 [K09029]
CREB5 (112406282): cyclic AMP-responsive element-binding protein 5 [K09047]
CREB3L2 (112397455): cyclic AMP-responsive element-binding protein 3-like protein 2 [K09048]
CREB3L3 (112400124): cyclic AMP-responsive element-binding protein 3-like protein 3 [K09048]
CREB3L4 (112401787): cyclic AMP-responsive element-binding protein 3-like protein 4 isoform X1 [K09048]
CREB3L1 (112402296): cyclic AMP-responsive element-binding protein 3-like protein 1 [K09048]
CREB3 (112411704): cyclic AMP-responsive element-binding protein 3 [K09048]
ATF6B (112395436): cyclic AMP-dependent transcription factor ATF-6 beta [K09049]
H2AJ (112391908): histone H2A.J [K11251]
H2AZ1 (112393744): histone H2A.Z [K11251]
H2AZ2 (112398930): histone H2A.V [K11251]
H2AC25 (112403297): histone H2A type 3 [K11251]
H2AX (112403980): histone H2AX [K11251]
112404098: histone H2A type 1-like isoform X1 [K11251]
112404099: histone H2A type 1 [K11251]
112404155: histone H2A type 1-C [K11251]
112404156: histone H2A type 1-B/E [K11251]
112404157: histone H2A type 1-B/E [K11251]
112404158: histone H2A type 1 [K11251]
112404177: histone H2A type 1-J [K11251]
MACROH2A1 (112404331): core histone macro-H2A.1 isoform X1 [K11251]
H2AB2 (112406059): LOW QUALITY PROTEIN: histone H2A-Bbd type 2/3-like [K11251]
112412578: histone H2A type 1-like [K11251]
112412579: histone H2A type 1-D [K11251]
112412581: histone H2A type 1 [K11251]
112412582: histone H2A type 1-H [K11251]
112412588: histone H2A type 1 [K11251]
MACROH2A2 (112413545): core histone macro-H2A.2 [K11251]
H2AC21 (112413750): histone H2A type 2-B [K11251]
112413751: histone H2A type 2-C [K11251]
112413771: histone H2A type 2-A [K11251]
112401405: histone H2B type 2-E-like [K11252]
H2BC26 (112403296): histone H2B type 3-B [K11252]
112404101: histone H2B type 1-J-like [K11252]
112404102: histone H2B type 1-L-like [K11252]
112404103: histone H2B type 1-like [K11252]
112404113: histone H2B type 1-K-like [K11252]
112404122: histone H2B type 1-A-like [K11252]
112404139: histone H2B type 1-A-like [K11252]
112404161: histone H2B type 1-M [K11252]
112404162: histone H2B type 2-E-like [K11252]
112404163: histone H2B type 1-like [K11252]
112404164: histone H2B type 1-B-like [K11252]
112404165: histone H2B type 1-like [K11252]
112404166: histone H2B type 1-L-like [K11252]
H2BK1 (112405915): late histone H2B.L4-like [K11252]
112412583: histone H2B type 1-N [K11252]
112412584: histone H2B type 1-L [K11252]
112412585: histone H2B type 1-L-like [K11252]
112412606: histone H2B type 2-E-like [K11252]
112413772: histone H2B type 2-F [K11252]
H2BC21 (112413773): histone H2B type 2-E [K11252]
112413774: histone H2B type 2-E-like [K11252]
112413776: histone H2B 1/2 [K11252]
H3-4 (112403295): histone H3.1-like [K11253]
112404117: LOW QUALITY PROTEIN: uncharacterized protein LOC112404117 [K11253]
112404118: uncharacterized protein LOC112404118 [K11253]
112404154: histone H3.1 [K11253]
112404240: histone H3.3-like [K11253]
H3-3A (112404961): histone H3.3 [K11253]
H3-3B (112410315): histone H3.3 [K11253]
112412572: uncharacterized protein LOC112412572 [K11253]
112412577: histone H3.1 [K11253]
112415969: histone H3.3-like [K11253]
112404105: histone H4 [K11254]
112404167: histone H4 [K11254]
112412589: histone H4 [K11254]
HAT1 (112391465): histone acetyltransferase 1 [K11303; EC 2.3.1.48]
HDAC3 (112404428): histone deacetylase 3 [K11404; EC 3.5.1.98]
112391611: histone deacetylase 8 [K11405; EC 3.5.1.98]
HDAC4 (112406647): histone deacetylase 4/5 [K11406; EC 3.5.1.98]
HDAC5 (112410254): histone deacetylase 4/5 [K11406; EC 3.5.1.98]
HDAC6 (112416013): histone deacetylase 6 [K11407; EC 3.5.1.98]
HDAC7 (112394429): histone deacetylase 7 [K11408; EC 3.5.1.98]
HDAC9 (112395315): histone deacetylase 9 [K11409; EC 3.5.1.98]
HDAC11 (112412004): histone deacetylase 11 [K11418; EC 3.5.1.98]
SLC29A3 (112396176): solute carrier family 29 (equilibrative nucleoside transporter), member 1/2/3 [K15014]
SLC29A2 (112402489): solute carrier family 29 (equilibrative nucleoside transporter), member 1/2/3 [K15014]
SLC29A1 (112413910): solute carrier family 29 (equilibrative nucleoside transporter), member 1/2/3 [K15014]
PPP1R1B (112399063): protein phosphatase 1 regulatory subunit 1B [K15494]
PDYN (112398421): proenkephalin B (prodynorphin) [K15840]
PKIA (112403896): cAMP-dependent protein kinase inhibitor alpha [K15985]
SHC2 (112396342): SHC-transforming protein 2 [K17447]
SHC3 (112390850): SHC-transforming protein 3 [K17448]
SHC4 (112402165): SHC-transforming protein 4 isoform X1 [K17449]
HDAC10 (112394725): histone deacetylase 10 [K18671; EC 3.5.1.98]

This pathway is Alcoholism - Neophocaena asiaeorientalis asiaeorientalis (Yangtze finless porpoise).
KEGG pathway nasi05034
Class: Human Diseases > Substance dependence
